Pathway: Bacterial secretion system - Staphylothermus marinus
KEGG pathway smr03070
Organism: Staphylothermus marinus (Prokaryotes > Archaea > Thermoproteota > Staphylothermus)
The steps and any description are KEGG's general ones. This genome's genes are matched to them by orthology.
Class: Environmental Information Processing > Membrane transport

## Genes
- Smar_1042: protein translocase subunit secY/sec61 alpha [K03076]
- Smar_1091: signal recognition particle-docking protein FtsY [K03110]
- Smar_0772: signal recognition particle subunit FFH/SRP54 (srp54) [K03106; EC 3.6.5.4]
